# Glycolysis / Gluconeogenesis - Formosa sediminum
KEGG pathway fop00010
Organism: Formosa sediminum (Prokaryotes > Bacteria > Bacteroidota > Formosa)
Derived from the reference map by orthology, which does not show that the pathway is active here.
Class: Metabolism > Carbohydrate metabolism

Glycolysis is the process of converting glucose into pyruvate and generating small amounts of ATP (energy) and NADH (reducing power). It is a central pathway that produces important precursor metabolites: six-carbon compounds of glucose-6P and fructose-6P and three-carbon compounds of glycerone-P, glyceraldehyde-3P, glycerate-3P, phosphoenolpyruvate, and pyruvate. Acetyl-CoA, another important precursor metabolite, is produced by oxidative decarboxylation of pyruvate. When the enzyme genes of this pathway are examined in completely sequenced genomes, the reaction steps of three-carbon compounds from glycerone-P to pyruvate form a conserved core module, which is found in almost all organisms and which sometimes contains operon structures in bacterial genomes. Gluconeogenesis is a synthesis pathway of glucose from noncarbohydrate precursors. It is essentially a reversal of glycolysis with minor variations of alternative paths.

## Glycolysis (Embden-Meyerhof pathway), glucose => pyruvate (module M00001, complete in this genome)
(1) alpha-D-Glucose => alpha-D-Glucose 6-phosphate. ATP + alpha-D-Glucose <=> ADP + alpha-D-Glucose 6-phosphate (R01786, EC 2.7.1.2). Catalysed by glucokinase: FNB79_14800.
(2) alpha-D-Glucose 6-phosphate <=> D-Fructose 6-phosphate (R13199, EC 5.3.1.9). Catalysed by glucose-6-phosphate isomerase: FNB79_05315.
(3) D-Fructose 6-phosphate => D-Fructose 1,6-bisphosphate. ATP + D-Fructose 6-phosphate <=> ADP + D-Fructose 1,6-bisphosphate (R00756, EC 2.7.1.11). Catalysed by 6-phosphofructokinase 1: pfkA (FNB79_14335); 6-phosphofructokinase 2: FNB79_14290; ATP-dependent phosphofructokinase / diphosphate-dependent phosphofructokinase: FNB79_10215.
(4) D-Fructose 1,6-bisphosphate <=> Glycerone phosphate + D-Glyceraldehyde 3-phosphate (R01068, EC 4.1.2.13). Catalysed by fructose-bisphosphate aldolase, class I: FNB79_14585; fructose-bisphosphate aldolase, class II: fbaA (FNB79_06900).
(5) Glycerone phosphate <=> D-Glyceraldehyde 3-phosphate. D-Glyceraldehyde 3-phosphate <=> Glycerone phosphate (R01015, EC 5.3.1.1). Catalysed by triosephosphate isomerase (TIM): FNB79_01155.
(6) D-Glyceraldehyde 3-phosphate <=> 3-Phospho-D-glyceroyl phosphate. D-Glyceraldehyde 3-phosphate + Orthophosphate + NAD+ <=> 3-Phospho-D-glyceroyl phosphate + NADH + H+ (R01061, EC 1.2.1.12). Catalysed by glyceraldehyde 3-phosphate dehydrogenase (phosphorylating): gap (FNB79_07075), gap (FNB79_14330).
(7) 3-Phospho-D-glyceroyl phosphate <=> 3-Phospho-D-glycerate. ATP + 3-Phospho-D-glycerate <=> ADP + 3-Phospho-D-glyceroyl phosphate (R01512, EC 2.7.2.3). Catalysed by phosphoglycerate kinase: FNB79_04200.
(8) 3-Phospho-D-glycerate <=> 2-Phospho-D-glycerate. 2-Phospho-D-glycerate <=> 3-Phospho-D-glycerate (R01518, EC 5.4.2.12). Catalysed by 2,3-bisphosphoglycerate-independent phosphoglycerate mutase: FNB79_07040.
(9) 2-Phospho-D-glycerate <=> Phosphoenolpyruvate. 2-Phospho-D-glycerate <=> Phosphoenolpyruvate + H2O (R00658, EC 4.2.1.11). Catalysed by enolase 1/2/3: FNB79_07470.
(10) Phosphoenolpyruvate => Pyruvate. ATP + Pyruvate <=> ADP + Phosphoenolpyruvate (R00200, EC 2.7.1.40). Catalysed by pyruvate kinase: pyk (FNB79_03390).

## Gluconeogenesis, oxaloacetate => fructose-6P (module M00003, complete in this genome)
(1) Oxaloacetate => Phosphoenolpyruvate. ATP + Oxaloacetate <=> ADP + Phosphoenolpyruvate + CO2 (R00341, EC 4.1.1.49). Catalysed by phosphoenolpyruvate carboxykinase (ATP): pckA (FNB79_05805).
(2) Phosphoenolpyruvate <=> 2-Phospho-D-glycerate. Reaction R00658 (FNB79_07470), as in step 9 of module M00001.
(3) 2-Phospho-D-glycerate <=> 3-Phospho-D-glycerate. Reaction R01518 (FNB79_07040), as in step 8 of module M00001.
(4) 3-Phospho-D-glycerate <=> 3-Phospho-D-glyceroyl phosphate. Reaction R01512 (FNB79_04200), as in step 7 of module M00001.
(5) 3-Phospho-D-glyceroyl phosphate <=> D-Glyceraldehyde 3-phosphate. Reaction R01061 (gap), as in step 6 of module M00001.
(6) D-Glyceraldehyde 3-phosphate <=> Glycerone phosphate. Reaction R01015 (FNB79_01155), as in step 5 of module M00001.
(7) Glycerone phosphate + D-Glyceraldehyde 3-phosphate <=> D-Fructose 1,6-bisphosphate. Reaction R01068 (FNB79_14585, fbaA), as in step 4 of module M00001.
(8) D-Fructose 1,6-bisphosphate => D-Fructose 6-phosphate. D-Fructose 1,6-bisphosphate + H2O <=> D-Fructose 6-phosphate + Orthophosphate (R00762, EC 3.1.3.11). Catalysed by fructose-1,6-bisphosphatase I: FNB79_04850.

## Pyruvate oxidation, pyruvate => acetyl-CoA (module M00307, complete in this genome)
(1) Pyruvate + Thiamin diphosphate => 2-(alpha-Hydroxyethyl)thiamine diphosphate. Pyruvate + Thiamin diphosphate <=> 2-(alpha-Hydroxyethyl)thiamine diphosphate + CO2 (R00014, EC 1.2.4.1). Catalysed by pyruvate dehydrogenase E1 component subunit alpha: pdhA (FNB79_01395); pyruvate dehydrogenase E1 component subunit beta: FNB79_02440.
(2) 2-(alpha-Hydroxyethyl)thiamine diphosphate + Enzyme N6-(lipoyl)lysine <=> [Dihydrolipoyllysine-residue acetyltransferase] S-acetyldihydrolipoyllysine + Thiamin diphosphate (R03270, EC 1.2.4.1). Catalysed by pyruvate dehydrogenase E1 component subunit alpha: pdhA; pyruvate dehydrogenase E1 component subunit beta: FNB79_02440.
(3) [Dihydrolipoyllysine-residue acetyltransferase] S-acetyldihydrolipoyllysine <=> Acetyl-CoA + Enzyme N6-(dihydrolipoyl)lysine. Acetyl-CoA + Enzyme N6-(dihydrolipoyl)lysine <=> CoA + [Dihydrolipoyllysine-residue acetyltransferase] S-acetyldihydrolipoyllysine (R02569, EC 2.3.1.12). Catalysed by pyruvate dehydrogenase E2 component (dihydrolipoyllysine-residue acetyltransferase): FNB79_01390.
* Alternative to steps 1-3: Pyruvate => Acetyl-CoA. Pyruvate + CoA + NAD+ <=> Acetyl-CoA + CO2 + NADH + H+ (R00209, EC 1.2.1.104). Catalysed by pyruvate dehydrogenase E1 component subunit alpha: pdhA; pyruvate dehydrogenase E1 component subunit beta: FNB79_02440; dihydrolipoyl dehydrogenase: lpdA (FNB79_08380), lpdA (FNB79_12750); pyruvate dehydrogenase E2 component (dihydrolipoyllysine-residue acetyltransferase): FNB79_01390.
(4) Enzyme N6-(dihydrolipoyl)lysine <=> Enzyme N6-(lipoyl)lysine. Enzyme N6-(dihydrolipoyl)lysine + NAD+ <=> Enzyme N6-(lipoyl)lysine + NADH + H+ (R07618, EC 1.8.1.4). Catalysed by dihydrolipoyl dehydrogenase: lpdA.

## Further reactions
* alpha-D-Glucose <=> beta-D-Glucose (R01602, EC 5.1.3.3). Catalysed by aldose 1-epimerase: FNB79_16800.
* beta-D-Glucose => beta-D-Glucose 6-phosphate. ATP + beta-D-Glucose <=> ADP + beta-D-Glucose 6-phosphate (R01600, EC 2.7.1.2). Catalysed by glucokinase: FNB79_14800.
* alpha-D-Glucose 6-phosphate <=> beta-D-Glucose 6-phosphate (R02739, EC 5.3.1.9). Catalysed by glucose-6-phosphate isomerase: FNB79_05315.
* alpha-D-Glucose 6-phosphate <=> beta-D-Fructose 6-phosphate (R02740, EC 5.3.1.9). Catalysed by glucose-6-phosphate isomerase: FNB79_05315.
* D-Fructose 6-phosphate <=> D-Fructose 1,6-bisphosphate. Diphosphate + D-Fructose 6-phosphate <=> Orthophosphate + D-Fructose 1,6-bisphosphate (R00764, EC 2.7.1.90). Catalysed by ATP-dependent phosphofructokinase / diphosphate-dependent phosphofructokinase: FNB79_10215.
* D-Glyceraldehyde 3-phosphate => 3-Phospho-D-glycerate. D-Glyceraldehyde 3-phosphate + NADP+ + H2O <=> 3-Phospho-D-glycerate + NADPH + H+ (R01058, EC 1.2.1.9). Catalysed by glyceraldehyde-3-phosphate dehydrogenase (NADP+): FNB79_02325.
* Acetate => Acetyl-CoA. ATP + Acetate + CoA <=> AMP + Diphosphate + Acetyl-CoA (R00235, EC 6.2.1.1). Catalysed by acetyl-CoA synthetase: acs (FNB79_16065).
* Acetaldehyde <=> Acetate. Acetaldehyde + NAD+ + H2O <=> Acetate + NADH + H+ (R00710, EC 1.2.1.3). Catalysed by aldehyde dehydrogenase (NAD+): FNB79_02930.
* Ethanol <=> Acetaldehyde. Ethanol + NADP+ <=> Acetaldehyde + NADPH + H+ (R00746, EC 1.1.1.2). Catalysed by alcohol dehydrogenase (NADP+): FNB79_13450.
* Ethanol <=> Acetaldehyde. Ethanol + NAD+ <=> Acetaldehyde + NADH + H+ (R00754, EC 1.1.1.1). Catalysed by alcohol dehydrogenase: FNB79_16325.
* D-Glucose 1-phosphate => alpha-D-Glucose. D-Glucose 1-phosphate + H2O <=> alpha-D-Glucose + Orthophosphate (R00947, EC 3.1.3.10). Catalysed by glucose-1-phosphatase: FNB79_17090.
* D-Glucose 1-phosphate <=> alpha-D-Glucose 6-phosphate (R00959, EC 5.4.2.2). Catalysed by phosphoglucomutase: FNB79_09075.

## Compounds on the reference map, across all species
Pyruvate; Acetyl-CoA; D-Glucose; Acetate; Oxaloacetate; Thiamin diphosphate; Phosphoenolpyruvate; Acetaldehyde; D-Fructose 6-phosphate; D-Glucose 1-phosphate; Glycerone phosphate; D-Glyceraldehyde 3-phosphate; (S)-Lactate; 3-Phospho-D-glycerate; beta-D-Glucose; 3-Phospho-D-glyceroyl phosphate; alpha-D-Glucose; D-Fructose 1,6-bisphosphate; Ethanol; 2-Phospho-D-glycerate; alpha-D-Glucose 6-phosphate; 2,3-Bisphospho-D-glycerate; beta-D-Glucose 6-phosphate; Salicin; 2-(alpha-Hydroxyethyl)thiamine diphosphate; Arbutin; Arbutin 6-phosphate; Salicin 6-phosphate; Enzyme N6-(lipoyl)lysine; Enzyme N6-(dihydrolipoyl)lysine; [Dihydrolipoyllysine-residue acetyltransferase] S-acetyldihydrolipoyllysine

## Modules complete in this genome
* Glycolysis, core module involving three-carbon compounds (M00002)
* Gluconeogenesis, oxaloacetate => fructose-6P (M00003)
* Glycolysis (Embden-Meyerhof pathway), glucose => pyruvate (M00001)
* Pyruvate oxidation, pyruvate => acetyl-CoA (M00307)

## Related pathways
* Citrate cycle (TCA cycle); Pentose phosphate pathway; Starch and sucrose metabolism; Pyruvate metabolism; Propanoate metabolism; Carbon fixation by Calvin cycle
